# Terpenoid backbone biosynthesis - Halomonas campaniensis
KEGG pathway hcs00900
Organism: Halomonas campaniensis (Prokaryotes > Bacteria > other Gammaproteobacteria > Halomonas)
Projected from a reference pathway through KEGG orthologs, so not all of it need apply to this organism.
Class: Metabolism > Metabolism of terpenoids and polyketides

C5 isoprenoid biosynthesis, non-mevalonate pathway (module M00096, partly present):
(1) D-Glyceraldehyde 3-phosphate + Pyruvate <=> 1-Deoxy-D-xylulose 5-phosphate. Pyruvate + D-Glyceraldehyde 3-phosphate <=> 1-Deoxy-D-xylulose 5-phosphate + CO2 (R05636, EC 2.2.1.7). Catalysed by 1-deoxy-D-xylulose-5-phosphate synthase: FF32_05245.
(2) 1-Deoxy-D-xylulose 5-phosphate => 2-C-Methyl-D-erythritol 4-phosphate. 2-C-Methyl-D-erythritol 4-phosphate + NADP+ <=> 1-Deoxy-D-xylulose 5-phosphate + NADPH + H+ (R05688, EC 1.1.1.267). Catalysed by 1-deoxy-D-xylulose-5-phosphate reductoisomerase: FF32_08840.
(3) 2-C-Methyl-D-erythritol 4-phosphate => 4-(Cytidine 5'-diphospho)-2-C-methyl-D-erythritol. 2-C-Methyl-D-erythritol 4-phosphate + CTP <=> 4-(Cytidine 5'-diphospho)-2-C-methyl-D-erythritol + Diphosphate (R05633, EC 2.7.7.60). Catalysed by 2-C-methyl-D-erythritol 4-phosphate cytidylyltransferase: FF32_01630.
(4) 4-(Cytidine 5'-diphospho)-2-C-methyl-D-erythritol => 2-Phospho-4-(cytidine 5'-diphospho)-2-C-methyl-D-erythritol. 4-(Cytidine 5'-diphospho)-2-C-methyl-D-erythritol + ATP <=> 2-Phospho-4-(cytidine 5'-diphospho)-2-C-methyl-D-erythritol + ADP (R05634, EC 2.7.1.148). Catalysed by 4-diphosphocytidyl-2-C-methyl-D-erythritol kinase: FF32_11820.
(5) 2-Phospho-4-(cytidine 5'-diphospho)-2-C-methyl-D-erythritol => 2-C-Methyl-D-erythritol 2,4-cyclodiphosphate. 2-Phospho-4-(cytidine 5'-diphospho)-2-C-methyl-D-erythritol <=> 2-C-Methyl-D-erythritol 2,4-cyclodiphosphate + CMP (R05637, EC 4.6.1.12). Catalysed by 2-C-methyl-D-erythritol 2,4-cyclodiphosphate synthase: ispF (FF32_01625).
(6) 2-C-Methyl-D-erythritol 2,4-cyclodiphosphate => 1-Hydroxy-2-methyl-2-butenyl 4-diphosphate. 2-C-Methyl-D-erythritol 2,4-cyclodiphosphate + 2 Reduced ferredoxin <=> 1-Hydroxy-2-methyl-2-butenyl 4-diphosphate + H2O + 2 Oxidized ferredoxin (R08689, EC 1.17.7.1). Catalysed by (E)-4-hydroxy-3-methylbut-2-enyl-diphosphate synthase: FF32_09315. Alternatively: 1-Hydroxy-2-methyl-2-butenyl 4-diphosphate + H2O + Oxidized flavodoxin <=> 2-C-Methyl-D-erythritol 2,4-cyclodiphosphate + Reduced flavodoxin (R10859, EC 1.17.7.3). Catalysed by (E)-4-hydroxy-3-methylbut-2-enyl-diphosphate synthase: FF32_09315.
(7) 1-Hydroxy-2-methyl-2-butenyl 4-diphosphate => Isopentenyl diphosphate. 1-Hydroxy-2-methyl-2-butenyl 4-diphosphate + 2 Reduced ferredoxin + 2 H+ <=> Isopentenyl diphosphate + 2 Oxidized ferredoxin + H2O (R05884, EC 1.17.7.4). Catalysed by 4-hydroxy-3-methylbut-2-en-1-yl diphosphate reductase: ispH (FF32_03130).
(8) Isopentenyl diphosphate <=> Dimethylallyl diphosphate. Reaction R01123. No gene is listed for this step.

C10-C20 isoprenoid biosynthesis, bacteria (module M00364, partly present):
(1) Dimethylallyl diphosphate + Isopentenyl diphosphate => Geranyl diphosphate. Dimethylallyl diphosphate + Isopentenyl diphosphate <=> Diphosphate + Geranyl diphosphate (R01658, EC 2.5.1.1). Catalysed by geranylgeranyl diphosphate synthase, type II: FF32_05240.
(2) Geranyl diphosphate + Isopentenyl diphosphate => trans,trans-Farnesyl diphosphate. Geranyl diphosphate + Isopentenyl diphosphate <=> Diphosphate + trans,trans-Farnesyl diphosphate (R02003, EC 2.5.1.10). Catalysed by geranylgeranyl diphosphate synthase, type II: FF32_05240.
(3) trans,trans-Farnesyl diphosphate + Isopentenyl diphosphate => Geranylgeranyl diphosphate. trans,trans-Farnesyl diphosphate + Isopentenyl diphosphate <=> Diphosphate + Geranylgeranyl diphosphate (R02061, EC 2.5.1.29). Catalysed by geranylgeranyl diphosphate synthase, type II: FF32_05240.

Further reactions:
Acetyl-CoA <=> Acetoacetyl-CoA. 2 Acetyl-CoA <=> CoA + Acetoacetyl-CoA (R00238, EC 2.3.1.9). Catalysed by acetyl-CoA C-acetyltransferase: FF32_08005, FF32_12365, FF32_12470.
trans-Anhydromevalonate 5-phosphate => Isopentenyl phosphate. trans-Anhydromevalonate 5-phosphate <=> Isopentenyl phosphate + CO2 (R12895, EC 4.1.1.126). Catalysed by flavin prenyltransferase: FF32_13600.
1-Hydroxy-2-methyl-2-butenyl 4-diphosphate => Dimethylallyl diphosphate. Dimethylallyl diphosphate + 2 Oxidized ferredoxin + H2O <=> 1-Hydroxy-2-methyl-2-butenyl 4-diphosphate + 2 Reduced ferredoxin + 2 H+ (R08210, EC 1.17.7.4). Catalysed by 4-hydroxy-3-methylbut-2-en-1-yl diphosphate reductase: ispH.
trans,trans-Farnesyl diphosphate => di-trans,poly-cis-Undecaprenyl diphosphate. trans,trans-Farnesyl diphosphate + 8 Isopentenyl diphosphate <=> di-trans,poly-cis-Undecaprenyl diphosphate + 8 Diphosphate (R06447, EC 2.5.1.31). Catalysed by undecaprenyl diphosphate synthase: FF32_08830.
trans,trans-Farnesyl diphosphate => all-trans-Octaprenyl diphosphate. trans,trans-Farnesyl diphosphate + 5 Isopentenyl diphosphate <=> all-trans-Octaprenyl diphosphate + 5 Diphosphate (R09248, EC 2.5.1.90). Catalysed by octaprenyl-diphosphate synthase: FF32_07650.
